L-threonine degradation via oxydo-reductase pathway in Capnocytophaga canimorsus Cc5

Class: Amino-acid degradation. Proteins placed by automatic annotation (unreviewed entries).

Sub-pathway: glycine from L-threonine
Step 2 of 2: glycine C-acetyltransferase (EC 2.3.1.29). Genes: kbl (Ccan_02910, F9YR55)
  glycine + acetyl-CoA = (2S)-2-amino-3-oxobutanoate + CoA [RHEA:20736]
